Reactions with no subsystem in Aggregatibacter kilianii
Subsystem of 2025884.3 (emmamglass/ProbioticsAndWomensHealth), a genome-scale metabolic model of Aggregatibacter kilianii. It holds 100 reactions and 85 genes.
The model names genes by KEGG entries, such as fph:Fphi_1863. These are probably homologs, not this organism's own genes.

- tRNA uridine + C15812 + ATP <-> tRNA containing s2U + C15811 + PPi + AMP in the cytosol. [enzyme]-S-sulfanylcysteine:tRNA-uridine sulfurtransferase(ATP-hydrolysing) (EC 2.8.1.4), encoded by fph:Fphi_1863 or rxy:Rxyl_1354 or aaz:ADJ80_00755.
- (2Z,6Z,10Z,14Z,18Z,22Z,26Z,30Z,34E,38E)-3,7,11,15,19,23,27,31,35,39,43-undecamethyltetratetraconta-2,6,10,14,18,22,26,30,34,38,42-undecaen-1-yl phosphate + UDP-glucose <-> alpha-D-Glucopyranosyl-diphospho-ditrans,octacis-undecaprenol + UMP in the cytosol. UDP-glucose:ditrans,octacis-undecaprenyl-phosphate glucose phosphotransferase (EC 2.7.8.31), encoded by bic:LMTR13_09660 or bxy:BXY_01710.
- ATP + D-Fructose <-> ADP + H+ + D-fructose-6-phosphate in the cytosol. Fructokinase (EC 2.7.1.1, 2.7.1.4), encoded by aaz:ADJ80_08925.
- tRNA with a 3' cytidine + CTP <-> tRNA with a 3' CC + PPi + H+ in the cytosol. CTP:tRNA cytidylyltransferase (EC 2.7.7.72), encoded by cbe:Cbei_1891 or aaz:ADJ80_06170.
- tRNA with a 3' CC + ATP <-> tRNA with a 3' CCA end + PPi + H+ in the cytosol. ATP:tRNA adenylyltransferase (EC 2.7.7.72), encoded by cbe:Cbei_1891 or aaz:ADJ80_06170.
- 1,3-Bisphospho-D-glycerate + H2O -> 3-Phosphoglycerate + Phosphate + H+ in the cytosol. Acylphosphatase (EC 3.6.1.7), encoded by tna:CTN_1147 or aaz:ADJ80_06535.
- 2 GTP <-> cdiGMP + 2 PPi + 2 H+ in the cytosol. Pled (EC 2.7.7.65), encoded by mpy:Mpsy_1340 or swo:Swol_0600 or afw:Anae109_3583 or paco:AACT_2886.
- Starch <-> Dextrin in the cytosol. Alpha-Amylase, Amy3, Putative / 1,4-Alpha-D-Glucan Glucanohydrolase, Putative (EC 3.2.1.1), encoded by aaz:ADJ80_08685.
- H2S2O3 + trdrd + O-Acetyl-L-serine <-> Sulfite + trdox + Acetate + H+ + L-Cysteine in the cytosol. O3-Acetyl-L-serine acetate-lyase (adding hydrogen sulfide) (EC 2.5.1.47, 2.5.1.49), encoded by pfla:Pflav_073950 or hpit:NCTC13334_01345 or aap:NT05HA_2334.
- Citrate <-> Acetate + Oxaloacetate in the cytosol. Citrate Oxaloacetate-Lyase (Forming Acetate From The Pro-S Carboxymethyl Group Of Citrate) (EC 4.1.3.6), encoded by aap:NT05HA_0249 or aap:NT05HA_0247 or aaz:ADJ80_05730.
- Citrate (pro-3S)-lyase (thiol form) + ATP + Acetate <-> Citrate (pro-3S)-lyase (acetyl form) + PPi + AMP + H+ in the cytosol. Acetate:citrate-(pro-3S)-lyase(thiol-form) ligase (AMP-forming) (EC 6.2.1.22), encoded by aap:NT05HA_0250.
- 3 H2O + NADP + H2S <-> NADPH + 5 H+ + Sulfite in the cytosol. Hydrogen Sulfide Nadp Oxidoreductase, encoded by pspu:NA29_13950 or aaz:ADJ80_02915.
- L-Cysteine + O-Succinyl-L-homoserine -> Cystathionine + Succinate + H+ in the cytosol. O-Succinylhomoserine (Thiol)-Lyase (EC 2.5.1.48), encoded by aap:NT05HA_1400.
- 3 Fumarate + ProtoporphyrinogenIX <-> 3 Succinate + Protoporphyrin in the cytosol. protoporphyrinogen oxidase (anaerobic) (EC 1.3.3.4), no gene assigned.
- 3 O2 + 6 H+ + ProtoporphyrinogenIX <-> 6 H2O + Protoporphyrin in the cytosol. Protoporphyrinogen oxidase (EC 1.3.3.4), no gene assigned.
- 0.5 L-Alanine + 0.25 L-Arginine + 0.5 L-Asparagine + 0.5 L-Aspartate + 0.05 L-Cysteine + 0.25 L-Glutamine + 0.5 L-Glutamate + 0.5 Glycine + 0.05 L-Histidine + 0.5 L-Isoleucine + 0.5 L-Leucine + 0.5 L-Lysine + 0.25 L-Methionine + 0.5 L-Phenylalanine + 0.25 L-Proline + 0.5 L-Serine + 0.5 L-Threonine + 0.05 L-Tryptophan + 0.25 L-Tyrosine + 0.5 L-Valine + H2O + 20 ATP -> Protein biosynthesis + 20 ADP + 20 Phosphate in the cytosol. Protein biosynthesis, no gene assigned.
- 0.4 Protein biosynthesis + 0.15 RNA transcription + 0.05 DNA replication + 0.05 Lipid + 0.2 Cell Wall polymer + 0.2 Cofactor Pool + 20 H2O + 20 ATP -> Biomass + 20 ADP + 20 Phosphate in the cytosol. Biomass Reaction, no gene assigned.
- Adenosine 3-5-bisphosphate + H2O -> Phosphate + AMP in the cytosol. 3'(2'),5'-BISPHOSPHATE-NUCLEOTIDASE-RXN (EC 3.1.3.7), encoded by aaz:ADJ80_08065 or aaz:ADJ80_03055 or dal:Dalk_2742.
- Cyanoglycoside + H2O <-> Cyanohydrin + D-Glucose in the cytosol. Cyanoglycoside glucohydrolase (EC 3.2.1.21), encoded by now:GBF35_11770 or noa:BKM31_32915.
- D-Glucose + Galactose -> LACT + H2O in the cytosol. B-Galactosidase (EC 3.2.1.108, 3.2.1.23), encoded by aap:NT05HA_0966.
- 3-Oxo-2-methylpropanoate + NAD + CoA <-> NADH + CO2 + Propionyl-CoA in the cytosol. 2-Methyl-3-oxopropanoate:NAD+ oxidoreductase (CoA-propanoylating) (EC 1.2.1.27), encoded by aap:NT05HA_1314.
- 2 Reducedferredoxin + 2 H+ <-> 2 Oxidizedferredoxin + H2 in the cytosol. (FeFe)-hydrogenase (EC 1.12.7.2, 1.12.99.-), encoded by emi:Emin_1130 or ppd:Ppro_2783.
- 7 H+ + Selenite + 6 Reducedferredoxin <-> 3 H2O + Selenide + 6 Oxidizedferredoxin in the cytosol. Hydrogen-sulfide:ferredoxin oxidoreductase (EC 1.8.7.1), encoded by wsu:WS1004.
- neryl cation <-> alpha-terpinyl cation + H2 in the cytosol. RXN-11281, no gene assigned.
- 12 Reduced-ferredoxins + 40 H2O + 40 ATP + N2 <-> 12 Oxidized-ferredoxins + 40 ADP + 40 Phosphate + 2 NH3 + 26 H+ + 3 H2 in the cytosol. rxn41598_c (EC 1.18.6.2), no gene assigned.
- Isopentenyldiphosphate + DMAPP + H2 <-> PPi + 4 H+ + neryl diphosphate in the cytosol. RXN-11289, no gene assigned.
- neryl diphosphate + 3 H+ <-> neryl cation + PPi in the cytosol. RXN-11280, no gene assigned.
- alpha-terpinyl cation <-> (-)-beta-Phellandrene + H+ in the cytosol. RXN-11287, no gene assigned.
- Base Q + tRNA guanine <-> tRNA queuine + Guanine in the cytosol. tRNA-guanine:queuine tRNA-ribosyltransferase (EC 2.4.2.29), encoded by psf:PSE_3210 or aap:NT05HA_1305.
- 37 1-4-Dihydroxy-2-naphthoate + 14 Farnesylfarnesylgeraniol <-> 27 CO2 + 14 PPi + 135 H+ + 47 2dmmq7 in the cytosol. R05617_c, encoded by aaz:ADJ80_05310.
- ATP + N-Acetyl-beta-D-glucosamine <-> 2-acetamido-2-deoxy-1-O-phosphonato-alpha-D-glucopyranose + ADP + H+ in the cytosol. ATP:N-acetyl-D-glucosamine 1-phosphotransferase (EC 2.7.1.162), encoded by mbas:ALGA_0544 or bapi:BBC0122_001370.
- Vitamin K + NADH + H+ <-> Reduced Vitamin K + NAD in the cytosol. NADH:(quinone-acceptor) oxidoreductase (EC 1.6.5.2), encoded by aap:NT05HA_1066 or aap:NT05HA_1141 or esj:SJ05684_b55300 or dgi:Desgi_2643.
- 2-Hydroxyethyl-ThPP + Pyruvate <-> (2S)-2-hydroxy-2-methyl-3-oxobutanoate + TPP in the cytosol. (S)-2-Acetolactate pyruvate-lyase (carboxylating) (EC 2.2.1.6), encoded by aseg:NCTC10977_01516 or aaz:ADJ80_01385 or aaz:ADJ80_08545 or aaz:ADJ80_01390.
- 2-Oxobutyrate + 2-Hydroxyethyl-ThPP <-> 2-Aceto-2-hydroxybutanoate + TPP in the cytosol. (S)-2-Aceto-2-hydroxybutanoate pyruvate-lyase (carboxylating) (EC 2.2.1.6), encoded by aseg:NCTC10977_01516 or aaz:ADJ80_01385 or aaz:ADJ80_08545 or aaz:ADJ80_01390.
- Pyruvate + 2-Hydroxyethyl-ThPP <-> TPP + ALCTT in the cytosol. 2-Acetolactate pyruvate-lyase (carboxylating) (EC 2.2.1.6), encoded by aseg:NCTC10977_01516 or aaz:ADJ80_01385 or aaz:ADJ80_08545.
- NADP + 6-O-phosphonato-alpha-D-glucopyranose <-> NADPH + H+ + 6-phospho-D-glucono-1-5-lactone in the cytosol. Glucose 6-Phosphate Dehydrogenase (G6P-A) (EC 1.1.1.49), encoded by aaz:ADJ80_03060.
- UDP-L-arabinofuranose <-> UDP-L-arabinose in the cytosol. Os03g0599800 protein (EC 5.4.99.30), encoded by hpit:NCTC13334_00996.
- dTDPglucose <-> dTDP-galactose in the cytosol. dTDPglucose 4-epimerase (EC 5.1.3.2), encoded by mej:Q7A_1414 or aaz:ADJ80_06825.
- 2-Inosose -> D-2,3-Diketo 4-deoxy-epi-inositol + H2O in the cytosol. R05659, encoded by aap:NT05HA_1321.
- [Protein]-L-serine + UDP-N-acetylglucosamine <-> [Protein]-3-O-(N-acetyl-D-glucosaminyl)-L-serine + UDP in the cytosol. UDP-N-acetyl-D-glucosamine:protein-O-beta-N-acetyl-D-glucosaminyl transferase (EC 2.4.1.255), encoded by lpav:PLANPX_3760.
- ATP + Adenylylselenate <-> 3'-Phosphoadenylylselenate + ADP + H+ in the cytosol. ATP:adenylylsulfate 3'-phosphotransferase (EC 2.7.1.25), encoded by goh:B932_1238 or pla:Plav_3064 or nio:NITINOP_1277 or nmv:NITMOv2_0338 or ksc:CD178_02331.
- H2O + ATP + Selenomethionine <-> Se-Adenosylselenomethionine + Phosphate + PPi + H+ in the cytosol. Atp:L-Selenomethione S-Adenosyltransferase (EC 2.5.1.6), encoded by aap:NT05HA_2370.
- Se-Methylselenocysteine + (5-L-Glutamyl)-peptide <-> 5-L-Glutamyl-Se-methylselenocysteine + Peptide in the cytosol. (5-L-Glutamyl)-Peptide:Se-Methylselenocysteine 5-Glutamyltransferase (EC 2.3.2.2), encoded by aap:NT05HA_0414.
- Leukotriene C4 + H2O <-> LTD4 + 2-Aminoglutaric acid in the cytosol. gamma-glutamyltranspeptidase family protein (EC 2.3.2.2), encoded by aap:NT05HA_0414.
- 2-Aminoglutaric acid + H+ + L-3-Cyanoalanine -> gamma-Glutamyl-3-aminopropiononitrile + H2O + CO2 in the cytosol. Gamma Glutamyl Beta Aminopropiononitrile Amidohydrolase, encoded by aap:NT05HA_0414.
- 5beta-Cholestane-3alpha,7alpha,26-triol + NAD <-> 3alpha,7alpha-Dihydroxy-5beta-cholestan-26-al + NADH + H+ in the cytosol. rxn03282 (EC 1.1.1.1), encoded by ret:RHE_PF00203.
- N-Acetylmuramoyl-Ala + H2O <-> N-Acetyl-D-muramoate + L-Alanine in the cytosol. N-Acetylmuramoyl-Ala amidohydrolase (EC 3.5.1.28), encoded by rli:RLO149_c011420 or cth:Cthe_0605 or aaz:ADJ80_07310.
- H2O + NAD + UDP-glucose -> NADH + 4 H+ + UDPglucuronate in the cytosol. Udp Glucose Nad 6 Oxidoreductase, encoded by aaz:ADJ80_11150 or apr:Apre_1256.
- tRNA containing cnm5s2U + H2O + O2 <-> tRNA containing 5-aminomethyl-2-thiouridine + H2O2 + Glyoxalate in the cytosol. tRNA containing 5-carboxymethylaminomethyl-2-thiouridine:oxygenoxidoreductase (EC 1.5.3.-), encoded by aaz:ADJ80_10280.
- tRNA containing 5-aminomethyl-2-thiouridine + S-Adenosyl-L-methionine <-> tRNA containing 5-methylaminomethyl-2-thiouridylate + S-Adenosyl-homocysteine + H+ in the cytosol. S-adenosyl-L-methionine:tRNA 5-methylaminomethyl-2-thiouridinemethyltransferase (EC 2.1.1.61), encoded by aaz:ADJ80_10280.
- 2 S + Protein N6-(octanoyl)lysine + S-Adenosyl-L-methionine <-> L-Methionine + H+ + 5'-Deoxyadenosine + Protein N6-(lipoyl)lysine in the cytosol. Protein N6 Octanoyl Lysine Sulfur Sulfurtransferase, encoded by aap:NT05HA_1490.
- NADH + H+ + Oxidized glutathione <-> NAD + 2 GSH in the cytosol. glutathione-disulfide reductase (EC 1.8.1.7), encoded by aaz:ADJ80_03715.
- NAD + 4-(Phosphonooxy)-threonine -> NADH + CO2 + 3-Amino-2-oxopropyl phosphate in the cytosol. 4-(phosphonooxy)threonine:NAD oxidoreductase (EC 1.1.1.262), encoded by rhj:HZY79_12550.
- Monocarboxylic acid amide + H2O <-> NH3 + Carboxylic acid in the cytosol. Monocarboxylic acid amide amidohydrolase (EC 3.5.1.4), encoded by lagg:B0E33_10030 or vei:Veis_0353.
- H2O + 2 NAD + L-Histidinol <-> 2 NADH + 3 H+ + L-Histidine in the cytosol. Histidinol dehydrogenase (EC 1.1.1.23), encoded by aaz:ADJ80_01625.
- H+ + 5 PRPP + 3 Quinolinate -> 6 PPi + 13 CO + 3 Nicotinate ribonucleotide in the cytosol. Nicotinate Nucleotide Pyrophosphate Phosphoribosyltransferase Carboxylating, encoded by ppd:Ppro_0653.
- NAD + Dihydrolipoamide <-> NADH + H+ + Lipoamide in the cytosol. Dihydrolipoamide Dehydrogenase (EC 1.8.1.4), encoded by aaz:ADJ80_07520.
- Lipoamide + H+ + 3-Methyl-2-oxobutanoate -> S-(2-Methylpropionyl)-dihydrolipoamide + CO2 in the cytosol. 3-Methyl-2-Oxobutanoate:Lipoamide Oxidoreductase(Decarboxylating And Acceptor-2-Methylpropanoylating) (EC 1.2.4.4), encoded by phm:PSMK_10410.
- 2-Oxo-3-methylvalerate + H+ + Lipoamide <-> S-(2-Methylbutanoyl)-dihydrolipoamide + CO2 in the cytosol. 2-oxoisovalerate dehydrogenase, putative / 3-methyl-2-oxobutanoate dehydrogenase, putative / branched-chain alpha-keto acid dehydrogenase E1 alpha subunit, putative (EC 1.2.4.4), encoded by phm:PSMK_10410.
- Pyruvate + H+ + Lipoamide -> CO2 + S-Acetyldihydrolipoamide in the cytosol. PYRUVATEDECARB-RXN (EC 1.2.4.1), encoded by aap:NT05HA_0656.
- Acyl-[acyl-carrier protein] + NADP <-> trans-2,3-Dehydroacyl-[acyl-carrier protein] + NADPH + H+ in the cytosol. 1.3.1.10-RXN (EC 1.3.1.104, 1.3.1.39), encoded by aaz:ADJ80_06470.
- Purine + Ribose 1-phosphate -> Nebularine + Phosphate in the cytosol. Purine-Nucleoside:Phosphate Ribosyltransferase (EC 2.4.2.1), encoded by aaz:ADJ80_01160.
- Fenchyl alcohol + NAD + H+ <-> NADH + (R)-(+)-Citronellal in the cytosol. alcohol dehydrogenase [NAD(P)+] (EC 1.1.1.71), no gene assigned.
- (R)-(+)-Citronellal + H2O + NADP <-> Decanoate + NADPH in the cytosol. Aldehyde Dehydrogenase [Nad(P)+] (EC 1.2.1.5), no gene assigned.
- N-Acetyl-beta-D-mannosaminyl-1,4-N-acetyl-D- glucosaminyldiphosphoundecaprenol + CDPglycerol -> CMP + Teichoic acid in the cytosol. Teichoic acid biosynthesis, no gene assigned.
- 0.05 Teichoic acid + 1.5 generic peptidoglycan (mass) -> Cell Wall polymer in the cytosol. Gram positive cell wall biosynthesis, no gene assigned.
- Undecaprenyl-diphospho-N-acetylmuramoyl-(N-acetylglucosamine)-L-alanyl-gamma-D-glutamyl-L-lysyl-D-alanyl-D-alanine + Undecaprenyl-diphospho-N-acetylmuramoyl--N-acetylglucosamine-L-ala-D-glu-meso-2-6-diaminopimeloyl-D-ala-D-ala + 4 ATP + H2O -> generic peptidoglycan (mass) + Bactoprenyl diphosphate + 0.5 D-Alanine + 4 ADP + 4 Phosphate in the cytosol. Peptidoglycan synthesis, no gene assigned.
- 2 lipopolysaccharide (Ecoli) + 0.05 generic peptidoglycan (mass) -> Cell Wall polymer in the cytosol. Gram negative cell wall biosynthesis, no gene assigned.
- 1,2-Diacyl-sn-glycerol dihexadecanoyl + UDP-glucose <-> Monoglucosyl-1,2 dipalmitoylglycerol + UDP in the cytosol. palmitoyl-UDP-glucosyltransferase (monoglucosyl), no gene assigned.
- UDP-glucose + Monoglucosyl-1,2 dipalmitoylglycerol <-> Diglucosyl-1,2 dipalmitoylglycerol + UDP in the cytosol. palmitoyl-UDP-glucosyltransferase (diglucosyl), no gene assigned.
- 0.005 Diglucosyl-1,2 dimyristoylglycerol + 0.005 Phosphatidylglycerophosphate ditetradecanoyl + 0.005 Phosphatidylglycerophosphate dihexadecanoyl + 0.005 Phosphatidylglycerol dioctadecanoyl + 0.005 Diglucosyl-1,2 dipalmitoylglycerol + 0.005 Monoglucosyl-1,2 dipalmitoylglycerol + 0.005 Monoglucosyl-1,2 dimyristoylglycerol -> Lipid in the cytosol. Lipid composition, no gene assigned.
- ATP + 1,2-Diacyl-sn-glycerol dihexadecanoyl <-> ADP + 1,2-dihexadecanoyl-sn-glycerol 3-phosphate in the cytosol. diacylglycerol kinase (n-C16:0) (EC 2.7.1.107), no gene assigned.
- 1,2-dihexadecanoyl-sn-glycerol 3-phosphate + H2O <-> 2-hexadecanoyl-sn-glycerol 3-phosphate + H+ + Palmitate in the cytosol. Phospholipase A1 (phosphatidate, n-C16:0) (periplasm) (EC 3.1.1.32), no gene assigned.
- H2O + 2-hexadecanoyl-sn-glycerol 3-phosphate <-> 2 H+ + Glycerol-3-phosphate + Palmitate in the cytosol. Lysophospholipase L2 (2-acylglycerophosphotidate, n-C16:0) (EC 3.1.1.5), no gene assigned.
- CDP-1,2-dihexadecanoylglycerol + Glycerol-3-phosphate <-> Phosphatidylglycerophosphate dihexadecanoyl + CMP in the cytosol. Phosphatidylglycerol synthase (n-C16:0) (EC 2.7.8.5), no gene assigned.
- 2-octadecanoyl-sn-glycerol 3-phosphate + H2O <-> ocdca + 2 H+ + Glycerol-3-phosphate in the cytosol. Lysophospholipase L2 (2-acylglycerophosphotidate, n-C18:0) (EC 3.1.1.5), no gene assigned.
- Glycerol-3-phosphate + Myristoyl-ACP <-> ACP + 1-tetradecanoyl-sn-glycerol 3-phosphate in the cytosol. glycerol-3-phosphate acyltransferase (C14:0) (EC 2.3.1.15), no gene assigned.
- 1-tetradecanoyl-sn-glycerol 3-phosphate + H+ + Myristoyl-ACP <-> 1,2-ditetradecanoyl-sn-glycerol 3-phosphate + ACP in the cytosol. 1-tetradecanoyl-sn-glycerol 3-phosphate O-acyltransferase (n-C14:0) (EC 2.3.1.51), no gene assigned.
- ATP + 1,2-Diacyl-sn-glycerol ditetradecanoyl <-> ADP + 1,2-ditetradecanoyl-sn-glycerol 3-phosphate in the cytosol. diacylglycerol kinase (n-C14:0) (EC 2.7.1.107), no gene assigned.
- CDP-1,2-ditetradecanoylglycerol + H2O <-> CMP + H+ + 1,2-ditetradecanoyl-sn-glycerol 3-phosphate in the cytosol. CDP-Diacylglycerol pyrophostatase (n-C14:0) (EC 3.6.1.26), no gene assigned.
- CDP-1,2-ditetradecanoylglycerol + Glycerol-3-phosphate <-> Phosphatidylglycerophosphate ditetradecanoyl + CMP in the cytosol. Phosphatidylglycerol synthase (n-C14:0) (EC 2.7.8.5), no gene assigned.
- H2O + 1,2-dioctadecanoyl-sn-glycerol 3-phosphate <-> H+ + ocdca + 2-octadecanoyl-sn-glycerol 3-phosphate in the cytosol. Phospholipase A1 (phosphatidate, n-C18:0) (periplasm) (EC 3.1.1.32), no gene assigned.
- CDP-1,2-dihexadecanoylglycerol + H2O <-> CMP + H+ + 1,2-dihexadecanoyl-sn-glycerol 3-phosphate in the cytosol. CDP-Diacylglycerol pyrophostatase (n-C16:0) (EC 3.6.1.26), no gene assigned.
- 1,2-Diacyl-sn-glycerol ditetradecanoyl + UDP-glucose <-> Monoglucosyl-1,2 dimyristoylglycerol + UDP in the cytosol. myristoyl-UDP-glucosyltransferase (monoglucosyl), no gene assigned.
- UDP-glucose + Monoglucosyl-1,2 dimyristoylglycerol <-> UDP + Diglucosyl-1,2 dimyristoylglycerol in the cytosol. myristoyl-UDP-glucosyltransferase (diglucosyl), no gene assigned.
- 0.005 Na+ + 0.005 Ca2+ + 0.005 K+ + 0.005 BIOT + 0.005 PAN + 0.005 Pyridoxol + 0.005 Folate + 0.005 Nicotinamide + 0.005 ABEE + 0.005 Riboflavin + 0.005 Thiamin + 0.005 Co2+ + 0.005 Mn2+ + 0.005 Mg + 0.005 Fe2+ + 0.005 Cl- + 0.005 Acetyl-CoA + 0.0005 CoA + 0.0005 FAD + 0.005 NAD + 0.005 NADH + 0.005 NADP + 0.005 NADPH + 0.005 ATP + 0.005 ADP + 0.5 Phosphate + 0.005 PPi + 0.005 GTP + 0.005 GDP -> Cofactor Pool in the cytosol. Cofactor Pool, no gene assigned.
- H2O [extracellular] + ATP [cytosol] + 2 K+ [extracellular] + 3 Na+ [extracellular] <-> ADP [cytosol] + Phosphate [cytosol] + H+ [cytosol] + 2 K+ [cytosol] + 3 Na+ [cytosol]. Sodium Pump (EC 3.6.3.9, 7.2.2.l), no gene assigned.
- dATP + 0.5 dCTP + TTP + 0.5 dGTP + 4 ATP + H2O -> DNA replication + 4 ADP + 4 Phosphate + PPi in the cytosol. DNA replication, no gene assigned.
- 0.5 CTP + 0.5 UTP + 2 ATP + 0.5 GTP + H2O -> RNA transcription + 2 ADP + 2 Phosphate + PPi in the cytosol. RNA transcription, no gene assigned.
- 2 UDP-glucose + 4 H+ + 2 CDPethanolamine + 3 CMP-KDO + kdo2-lipid a + 3 ADP-L-glycero-D-manno-heptose <-> lipopolysaccharide (Ecoli) + 3 ADP + 2 UDP + 3 CMP + 2 CDP in the cytosol. Lipopolysaccharide synthesis (Ecoli), no gene assigned.
- 7 NADH + PPi + AMP + 8 Acetyl-CoA + 8 H+ + 7 FADH2 -> 7 H2O + ATP + 7 NAD + 8 CoA + 7 FAD + Palmitate in the cytosol. Fatty acid oxidation (n-C16:0), no gene assigned.
- 8 NADH + PPi + AMP + 9 Acetyl-CoA + 9 H+ + 8 FADH2 -> 8 H2O + ATP + 8 NAD + 9 CoA + 8 FAD + ocdca in the cytosol. Fatty acid oxidation (octadecanoate), no gene assigned.
- Carboxybiotin-carboxyl-carrier protein + Acetyl-CoA <-> Holo-[carboxylase] + Malonyl-CoA in the cytosol. Acetyl-Coa Carboxylase (Biotin-Dependent) (EC 6.4.1.2), encoded by aap:NT05HA_0460 or aaz:ADJ80_07865.
- 16 NADPH + Acetyl-CoA + 23 H+ + 8 Malonyl-CoA -> 7 H2O + 16 NADP + 9 CoA + 8 CO2 + ocdca in the cytosol. B-Ketoacyl Synthetase (Octadecanoate), no gene assigned.
- 14 NADPH + Acetyl-CoA + 20 H+ + 7 Malonyl-CoA -> 6 H2O + 14 NADP + 8 CoA + 7 CO2 + Palmitate in the cytosol. B-Ketoacyl Synthetase (Palmitate, N-C16:0), no gene assigned.
- ATP + H2CO3 + Holo-[carboxylase] <-> ADP + Phosphate + H+ + Carboxybiotin-carboxyl-carrier protein in the cytosol. biotin carboxylase (EC 6.3.4.14), encoded by aap:NT05HA_0095.
- O2 + 4 H+ + 4 Cytochrome c2+ <-> 2 H2O + 4 Cytochrome c3+ in the cytosol. Cytochrome C Oxidase (EC 1.7.2.1, 1.9.3.1), encoded by hhy:Halhy_4875.
- H2O + Nitrite + 2 Cytochrome c3+ <-> Nitrate + 3 H+ + 2 Cytochrome c2+ in the cytosol. Nitrite:(acceptor) oxidoreductase (EC 1.7.99.4), encoded by aaz:ADJ80_02715.
- cardiolipin tetraoctadecanoyl + H2O <-> 1,2-dioctadecanoyl-sn-glycerol 3-phosphate + Phosphatidylglycerol dioctadecanoyl in the cytosol. cardiolipin hydrolase (periplasm, n-C18:0), no gene assigned.
- 2 Phosphatidylglycerol dioctadecanoyl <-> Glycerol + cardiolipin tetraoctadecanoyl in the cytosol. cardiolipin synthase (periplasmic, n-C18:0), no gene assigned.